Organism: Mergibacter septicus. Proteins placed by automatic annotation (unreviewed entries).

Sub-pathway: glutaryl-CoA from L-lysine
Step 6 of 6: dihydrolipoyllysine-residue succinyltransferase (EC 2.3.1.61). Genes: CEP48_03820 (A0A8E3S9V7)
  N(6)-[(R)-dihydrolipoyl]-L-lysyl-[protein] + succinyl-CoA = N(6)-[(R)-S(8)-succinyldihydrolipoyl]-L-lysyl-[protein] + CoA [RHEA:15213]

Pathway: L-lysine degradation via saccharopine pathway (amino-acid degradation) in Mergibacter septicus.
